A KEGG organism pathway
Organism: Rhizobium grahamii (Prokaryotes > Bacteria > Alphaproteobacteria > Rhizobium)
The steps and any description are KEGG's general ones. This genome's genes are matched to them by orthology.

## Reaction sequence 1
1. Uracil <=> 5,6-Dihydrouracil. 5,6-Dihydrouracil + NAD+ <=> Uracil + NADH + H+ (R00977, EC 1.3.1.1). Catalysed by dihydropyrimidine dehydrogenase (NAD+) subunit PreT: FZ934_11270; dihydropyrimidine dehydrogenase (NAD+) subunit PreA: preA (FZ934_11275).
2. 5,6-Dihydrouracil <=> 3-Ureidopropionate. 5,6-Dihydrouracil + H2O <=> 3-Ureidopropionate (R02269, EC 3.5.2.2). Catalysed by dihydropyrimidinase: hydA (FZ934_11320), hydA (FZ934_24165).
3. 3-Ureidopropionate <=> beta-Alanine. 3-Ureidopropionate + H2O <=> beta-Alanine + CO2 + Ammonia (R00905, EC 3.5.1.6). Catalysed by beta-ureidopropionase / N-carbamoyl-L-amino-acid hydrolase: FZ934_11315, FZ934_21925.
4. New starting compound: Thymine => (R)-5,6-Dihydrothymine. (R)-5,6-Dihydrothymine + NAD+ <=> Thymine + NADH + H+ (R11026, EC 1.3.1.1). Catalysed by dihydropyrimidine dehydrogenase (NAD+) subunit PreT: FZ934_11270; dihydropyrimidine dehydrogenase (NAD+) subunit PreA: preA.
5. (R)-5,6-Dihydrothymine => (R)-3-Ureidoisobutyrate. (R)-5,6-Dihydrothymine + H2O <=> (R)-3-Ureidoisobutyrate (R03055, EC 3.5.2.2). Catalysed by dihydropyrimidinase: hydA.
6. (R)-3-Ureidoisobutyrate => (R)-3-Amino-2-methylpropanoate. (R)-3-Ureidoisobutyrate + H2O <=> (R)-3-Amino-2-methylpropanoate + CO2 + Ammonia (R04666, EC 3.5.1.6). Catalysed by beta-ureidopropionase / N-carbamoyl-L-amino-acid hydrolase: FZ934_11315, FZ934_21925.

## Further reactions
- Propanoyl-CoA <=> Propenoyl-CoA. Electron-transferring flavoprotein + Propanoyl-CoA <=> Reduced electron-transferring flavoprotein + Propenoyl-CoA (R04432, EC 1.3.8.1). Catalysed by butyryl-CoA dehydrogenase: FZ934_27380.
- Propenoyl-CoA <=> 3-Hydroxypropionyl-CoA. 3-Hydroxypropionyl-CoA <=> Propenoyl-CoA + H2O (R03045, EC 4.2.1.17). Catalysed by enoyl-CoA hydratase: FZ934_18280; 3-hydroxyacyl-CoA dehydrogenase / enoyl-CoA hydratase / 3-hydroxybutyryl-CoA epimerase: FZ934_00200.
- 3-Oxopropanoate => Acetyl-CoA. 3-Oxopropanoate + CoA + NAD+ <=> Acetyl-CoA + CO2 + NADH + H+ (R00705, EC 1.2.1.18, 1.2.1.27). Catalysed by malonate-semialdehyde dehydrogenase (acetylating) / methylmalonate-semialdehyde dehydrogenase: FZ934_00895.
- 3-Oxopropanoate => Acetyl-CoA. 3-Oxopropanoate + CoA + NADP+ <=> Acetyl-CoA + CO2 + NADPH + H+ (R00706, EC 1.2.1.18). Catalysed by malonate-semialdehyde dehydrogenase (acetylating) / methylmalonate-semialdehyde dehydrogenase: FZ934_00895.
- 3-Oxopropanoate <=> beta-Alanine. L-Alanine + 3-Oxopropanoate <=> Pyruvate + beta-Alanine (R00907, EC 2.6.1.18). Catalysed by beta-alanine--pyruvate transaminase: FZ934_10630, FZ934_21880.
- beta-Alanine <=> 3-Oxopropanoate. beta-Alanine + 2-Oxoglutarate <=> 3-Oxopropanoate + L-Glutamate (R00908, EC 2.6.1.19). Catalysed by 4-aminobutyrate aminotransferase: FZ934_17005.
- beta-Alanine => Pantothenate. ATP + (R)-Pantoate + beta-Alanine <=> AMP + Diphosphate + Pantothenate (R02473, EC 6.3.2.1). Catalysed by pantoate--beta-alanine ligase: FZ934_25215.
- 3-Aminopropanal => beta-Alanine. 3-Aminopropanal + NAD+ + H2O <=> beta-Alanine + NADH + H+ (R00904, EC 1.2.1.3). Catalysed by aldehyde dehydrogenase (NAD+): FZ934_20125, FZ934_21250, FZ934_25625.
- 4-Aminobutyraldehyde => 4-Aminobutanoate. 4-Aminobutyraldehyde + NAD+ + H2O <=> 4-Aminobutanoate + NADH + H+ (R02549, EC 1.2.1.19, 1.2.1.3). Catalysed by aldehyde dehydrogenase (NAD+): FZ934_20125, FZ934_21250, FZ934_25625; aminobutyraldehyde dehydrogenase: FZ934_14120.
- 1,3-Diaminopropane => 3-Aminopropanal. 1,3-Diaminopropane + Oxygen + H2O <=> 3-Aminopropanal + Ammonia + Hydrogen peroxide (R03139, EC 1.4.3.21). Catalysed by primary-amine oxidase: FZ934_27355.

## Compounds on the reference map, across all species
Acetyl-CoA; L-Aspartate; Malonyl-CoA; beta-Alanine; Propanoyl-CoA; Uracil; L-Histidine; 3-Oxopropanoate; Spermidine; 4-Aminobutanoate; Malonate; Carnosine; 5,6-Dihydrouracil; 4-Aminobutyraldehyde; Spermine; Propynoate; Pantothenate; Propenoyl-CoA; 1,3-Diaminopropane; 3-Hydroxypropanoate; N-Acetyl-beta-alanine; beta-Alanyl-N(pi)-methyl-L-histidine; beta-Alanyl-CoA; 3-Ureidopropionate; D-4'-Phosphopantothenate; Quinolinate; beta-Alanyl-L-arginine; beta-Alanyl-L-lysine; 3-Aminopropanal; 3-Hydroxypropionyl-CoA; beta-Nitropropanoate; 3-Aminopropiononitrile

The pathway described above: beta-Alanine metabolism - Rhizobium grahamii
KEGG pathway rgr00410
Class: Metabolism > Metabolism of other amino acids

## Modules complete in this genome
- Pyrimidine degradation, uracil => beta-alanine, thymine => 3-aminoisobutanoate (M00046)

## Related pathways
- Fatty acid biosynthesis; Pyrimidine metabolism; Alanine, aspartate and glutamate metabolism; Arginine and proline metabolism; Cyanoamino acid metabolism; Propanoate metabolism; Pantothenate and CoA biosynthesis
